Pathway: O-Antigen repeat unit biosynthesis - Nostocales cyanobacterium HT-58-2
KEGG pathway ncn00542
Organism: Nostocales cyanobacterium HT-58-2 (Prokaryotes > Bacteria > Cyanobacteriota > unclassified Nostocales)
Derived from the reference map by orthology, which does not show that the pathway is active here.
Class: Metabolism > Glycan biosynthesis and metabolism

[Genes]
  BZZ01_21450: undecaprenyl-phosphate alpha-N-acetylglucosaminyl 1-phosphate transferase [K02851; EC 2.7.8.33, 2.7.8.35]
  BZZ01_30890: undecaprenyl-phosphate alpha-N-acetylglucosaminyl 1-phosphate transferase [K02851; EC 2.7.8.33, 2.7.8.35]
